AGORA2 Plesiomonas shigelloides GN7: Nucleotide interconversion
Organism: Plesiomonas shigelloides GN7
65 reactions and 37 genes.
Reactions are grouped by the subsystem they have in other AGORA2 strains.

- 2,3-cyclic UMP(1-) + H2O -> 3-UMP(2-) + H+ in the cytoplasm. 2,3-Cyclic UMP 3-nucleotidohydrolase (EC 3.1.4.16), encoded by Plesiomonas_shigelloides_GN7__.RAST.CDS.827 or Plesiomonas_shigelloides_GN7__.RAST.CDS.2969. MetaNetX MNXR34.
- 2,3-Cyclic CMP + H2O -> 3-cmp + H+ in the cytoplasm. 2,3-Cyclic CMP 3-nucleotidohydrolase (EC 3.1.4.16), encoded by Plesiomonas_shigelloides_GN7__.RAST.CDS.827 or Plesiomonas_shigelloides_GN7__.RAST.CDS.2969. MetaNetX MNXR35.
- 2,3-Cyclic AMP + H2O -> 3-AMP(2-) + H+ in the cytoplasm. 2,3-Cyclic AMP 3-nucleotidohydrolase (EC 3.1.4.16), encoded by Plesiomonas_shigelloides_GN7__.RAST.CDS.827 or Plesiomonas_shigelloides_GN7__.RAST.CDS.2969. MetaNetX MNXR36.
- 2,3-Cyclic GMP + H2O -> 3-GMP + H+ in the cytoplasm. 2,3-Cyclic GMP 3-nucleotidohydrolase (EC 3.1.4.16), encoded by Plesiomonas_shigelloides_GN7__.RAST.CDS.827 or Plesiomonas_shigelloides_GN7__.RAST.CDS.2969. MetaNetX MNXR37.
- AMP + ATP <-> 2 ADP in the cytoplasm. Adenylate Kinase (EC 2.7.4.3), encoded by Plesiomonas_shigelloides_GN7__.RAST.CDS.668. Rhea 12976; KEGG R00127; MetaNetX MNXR95450.
- AMP + triphosphate(5-) <-> ADP + Diphosphate in the cytoplasm. adenylate kinase (Inorganic triphosphate) (EC 2.7.4.3), encoded by Plesiomonas_shigelloides_GN7__.RAST.CDS.668. MetaNetX MNXR480.
- ATP -> 3,5-cyclic AMP(1-) + Diphosphate in the cytoplasm. Adenylate Cyclase (EC 4.6.1.1), encoded by Plesiomonas_shigelloides_GN7__.RAST.CDS.3275 or Plesiomonas_shigelloides_GN7__.RAST.CDS.1265 or Plesiomonas_shigelloides_GN7__.RAST.CDS.1265 or Plesiomonas_shigelloides_GN7__.RAST.CDS.3275. Rhea 15392; KEGG R00089; MetaNetX MNXR95444.
- ADPribose + H2O -> AMP + 2 H+ + alpha-D-Ribose 5-phosphate in the cytoplasm. ADPribose Diphosphatase (EC 3.6.1.13), encoded by Plesiomonas_shigelloides_GN7__.RAST.CDS.2736 or Plesiomonas_shigelloides_GN7__.RAST.CDS.3189. MetaNetX MNXR95480.
- P(1),P(4)-bis(5-adenosyl) tetraphosphate(4-) + H2O -> 2 ADP + 2 H+ in the cytoplasm. Ap4A hydrolase (EC 3.6.1.41), encoded by Plesiomonas_shigelloides_GN7__.RAST.CDS.857. MetaNetX MNXR734.
- H2O + adenosine 3,5-bismonophosphate(4-) -> AMP + phosphate in the cytoplasm. 3, 5-Bisphosphate Nucleotidase (EC 3.1.3.7, 3.1.3.97), encoded by Plesiomonas_shigelloides_GN7__.RAST.CDS.832 or Plesiomonas_shigelloides_GN7__.RAST.CDS.1351. Rhea 10043; KEGG R00188; MetaNetX MNXR96321.
- ATP + Cytidine -> ADP + CMP + H+ in the cytoplasm. ATPcytidine 5-Phosphotransferase (EC 2.7.1.213, 2.7.1.48), encoded by Plesiomonas_shigelloides_GN7__.RAST.CDS.2337. Rhea 24677; KEGG R00513; MetaNetX MNXR97041.
- Cytidine + GTP -> CMP + GDP + H+ in the cytoplasm. cytidine kinase (GTP) (EC 2.7.1.213, 2.7.1.48), encoded by Plesiomonas_shigelloides_GN7__.RAST.CDS.2337. Rhea 28165; KEGG R00517; MetaNetX MNXR97042.
- ATP + CMP <-> ADP + CDP in the cytoplasm. Cytidylate Kinase (CMP) (EC 2.7.4.14, 2.7.4.25), encoded by Plesiomonas_shigelloides_GN7__.RAST.CDS.732. Rhea 11603; KEGG R00512; MetaNetX MNXR97047.
- ATP + CDP <-> ADP + CTP in the cytoplasm. Nucleoside-Diphosphate Kinase (ATP:CDP) (EC 2.7.4.6), encoded by Plesiomonas_shigelloides_GN7__.RAST.CDS.3154. Rhea 25240; KEGG R00570; MetaNetX MNXR101936.
- CTP + H2O + H+ -> Ammonium + UTP in the cytoplasm. dCTP deaminase (EC 3.5.4.13), encoded by Plesiomonas_shigelloides_GN7__.RAST.CDS.2336. MetaNetX MNXR82167.
- ATP + Ammonium + UTP -> ADP + CTP + 2 H+ + phosphate in the cytoplasm. CTP Synthase (NH3) (EC 6.3.4.2), encoded by Plesiomonas_shigelloides_GN7__.RAST.CDS.3431. Rhea 16600; KEGG R00571; MetaNetX MNXR96944.
- CTP + Reduced thioredoxin -> dCTP + H2O + Oxidized thioredoxin in the cytoplasm. ribonucleoside-triphosphate reductase (CTP) (EC 1.17.4.2), encoded by Plesiomonas_shigelloides_GN7__.RAST.CDS.2134. KEGG R02022; MetaNetX MNXR104076.
- dCTP + H2O + H+ -> dUTP + Ammonium in the cytoplasm. dCTP deaminase (EC 3.5.4.13), encoded by Plesiomonas_shigelloides_GN7__.RAST.CDS.2336. Rhea 22683; KEGG R02325; MetaNetX MNXR97201.
- ATP + dUDP <-> ADP + dUTP in the cytoplasm. Nucleoside-Diphosphate Kinase (ATP:dUDP) (EC 2.7.4.6), encoded by Plesiomonas_shigelloides_GN7__.RAST.CDS.3154. Rhea 28585; KEGG R02331; MetaNetX MNXR101938.
- ATP + dCDP <-> ADP + dCTP in the cytoplasm. Nucleoside-Diphosphate Kinase (ATP:dCDP) (EC 2.7.4.6), encoded by Plesiomonas_shigelloides_GN7__.RAST.CDS.3154. Rhea 27681; KEGG R02326; MetaNetX MNXR101939.
- Cytidine + UTP -> CMP + H+ + UDP in the cytoplasm. UTPcytidine 5-phosphotransferase (EC 2.7.1.48), encoded by Plesiomonas_shigelloides_GN7__.RAST.CDS.2337. MetaNetX MNXR73672.
- ATP + UDP <-> ADP + UTP in the cytoplasm. Nucleoside-Diphosphate Kinase (ATP:UDP) (EC 2.7.4.6), encoded by Plesiomonas_shigelloides_GN7__.RAST.CDS.3154. Rhea 25101; KEGG R00156; MetaNetX MNXR101935.
- Reduced thioredoxin + UTP -> dUTP + H2O + Oxidized thioredoxin in the cytoplasm. ribonucleoside-triphosphate reductase (UTP) (EC 1.17.4.2), encoded by Plesiomonas_shigelloides_GN7__.RAST.CDS.2134. KEGG R02023; MetaNetX MNXR104079.
- CDP + Reduced thioredoxin -> dCDP + H2O + Oxidized thioredoxin in the cytoplasm. Ribonucleoside-Diphosphate Reductase (CDP) (EC 1.17.4.1), encoded by Plesiomonas_shigelloides_GN7__.RAST.CDS.720 or Plesiomonas_shigelloides_GN7__.RAST.CDS.721. KEGG R02024; MetaNetX MNXR104064.
- ATP + dCMP <-> ADP + dCDP in the cytoplasm. Cytidylate Kinase (dCMP) (EC 2.7.4.13, 2.7.4.14, 2.7.4.25), encoded by Plesiomonas_shigelloides_GN7__.RAST.CDS.732. Rhea 25097; KEGG R01665; MetaNetX MNXR97053.
- ATP + dGMP <-> ADP + dGDP in the cytoplasm. Deoxyguanylate Kinase (dGMP:ATP) (EC 2.7.4.12, 2.7.4.13, 2.7.4.8), encoded by Plesiomonas_shigelloides_GN7__.RAST.CDS.1556. Rhea 12700; KEGG R02090; MetaNetX MNXR97320.
- ATP + dGDP <-> ADP + dGTP in the cytoplasm. Nucleoside-Diphosphate Kinase (ATP:dGDP) (EC 2.7.4.6), encoded by Plesiomonas_shigelloides_GN7__.RAST.CDS.3154. Rhea 27693; KEGG R01857; MetaNetX MNXR96118.
- ATP + Deoxyuridine -> ADP + dUMP + H+ in the cytoplasm. Deoxyuridine Kinase (ATP:Deoxyuridine) (EC 2.7.1.145, 2.7.1.21), encoded by Plesiomonas_shigelloides_GN7__.RAST.CDS.632. Rhea 28209; KEGG R02099; MetaNetX MNXR97817.
- dUMP + 5,10-Methylenetetrahydrofolate -> 7,8-Dihydrofolate + dTMP in the cytoplasm. Thymidylate Synthase (EC 2.1.1.45), encoded by Plesiomonas_shigelloides_GN7__.RAST.CDS.988. KEGG R02101; MetaNetX MNXR104889.
- ATP + dTMP -> ADP + dTDP in the cytoplasm. DTMP Kinase (EC 2.7.4.12, 2.7.4.13, 2.7.4.9), encoded by Plesiomonas_shigelloides_GN7__.RAST.CDS.2318. Rhea 13520; KEGG R02094; MetaNetX MNXR97804.
- ATP + dTDP <-> ADP + dTTP in the cytoplasm. Nucleoside-Diphosphate Kinase (ATP:dTDP) (EC 2.7.4.6), encoded by Plesiomonas_shigelloides_GN7__.RAST.CDS.3154. Rhea 27685; KEGG R02093; MetaNetX MNXR101937.
- Deoxyuridine + phosphate <-> 2-Deoxy-D-ribose 1-phosphate + uracil in the cytoplasm. Deoxyuridine Phosphorylase (EC 2.4.2.1, 2.4.2.2, 2.4.2.3, 2.4.2.4), encoded by Plesiomonas_shigelloides_GN7__.RAST.CDS.133 or Plesiomonas_shigelloides_GN7__.RAST.CDS.756. Rhea 22827; KEGG R02484; MetaNetX MNXR97818.
- H2O + Inosine -> Hypoxanthine + D-ribose in the cytoplasm. Inosine hydrolase (EC 3.2.2.8), encoded by Plesiomonas_shigelloides_GN7__.RAST.CDS.1886. MetaNetX MNXR69281.
- ATP + GDP <-> ADP + GTP in the cytoplasm. Nucleoside-Diphosphate Kinase (ATP:GDP) (EC 2.7.4.6), encoded by Plesiomonas_shigelloides_GN7__.RAST.CDS.3154. Rhea 27689; KEGG R00330; MetaNetX MNXR96119.
- dAMP(2-) + H2O -> 2-deoxyadenosine + phosphate in the cytoplasm. 5-Nucleotidase (dAMP) (EC 3.1.3.5, 3.1.3.89), encoded by Plesiomonas_shigelloides_GN7__.RAST.CDS.1623 or Plesiomonas_shigelloides_GN7__.RAST.CDS.2969. Rhea 29374; KEGG R02088; MetaNetX MNXR102036.
- 2-deoxyadenosine + H2O + H+ -> Deoxyinosine + Ammonium in the cytoplasm. Deoxyadenosine Deaminase (EC 3.5.4.4), encoded by Plesiomonas_shigelloides_GN7__.RAST.CDS.1576. Rhea 28193; KEGG R02556; MetaNetX MNXR97076.
- AMP + H2O -> Adenosine + phosphate in the cytoplasm. 5-Nucleotidase (AMP) (EC 3.1.3.5), encoded by Plesiomonas_shigelloides_GN7__.RAST.CDS.2969 or Plesiomonas_shigelloides_GN7__.RAST.CDS.1623. Rhea 29378; KEGG R00183; MetaNetX MNXR102037.
- Adenosine + phosphate <-> Adenine + alpha-D-Ribose 1-phosphate in the cytoplasm. Purine-Nucleoside Phosphorylase (Adenosine) (EC 2.4.2.1), encoded by Plesiomonas_shigelloides_GN7__.RAST.CDS.133 or Plesiomonas_shigelloides_GN7__.RAST.CDS.756. Rhea 27645; KEGG R01561; MetaNetX MNXR103343.
- phosphate + xanthosine <-> alpha-D-Ribose 1-phosphate + Xanthine in the cytoplasm. Purine-Nucleoside Phosphorylase (Xanthosine) (EC 2.4.2.-, 2.4.2.1), encoded by Plesiomonas_shigelloides_GN7__.RAST.CDS.756 or Plesiomonas_shigelloides_GN7__.RAST.CDS.133. Rhea 27641; KEGG R02297; MetaNetX MNXR103349.
- dGMP + H2O -> Deoxyguanosine + phosphate in the cytoplasm. 5-Nucleotidase (dGMP) (EC 3.1.3.5, 3.1.3.89), encoded by Plesiomonas_shigelloides_GN7__.RAST.CDS.2969 or Plesiomonas_shigelloides_GN7__.RAST.CDS.1623. Rhea 29382; KEGG R01968; MetaNetX MNXR102038.
- H2O + Guanosine 3,5-bis(diphosphate) -> GDP + Diphosphate in the cytoplasm. guanosine-3,5-bis(diphosphate) 3-diphosphatase (EC 3.1.7.2), encoded by Plesiomonas_shigelloides_GN7__.RAST.CDS.1558. MetaNetX MNXR69771.
- ADP + Reduced thioredoxin -> dADP + H2O + Oxidized thioredoxin in the cytoplasm. Ribonucleoside-Diphosphate Reductase (ADP) (EC 1.17.4.1), encoded by Plesiomonas_shigelloides_GN7__.RAST.CDS.720 or Plesiomonas_shigelloides_GN7__.RAST.CDS.721. KEGG R02017; MetaNetX MNXR104060.
- dATP + GMP <-> dADP + GDP in the cytoplasm. guanylate kinase (GMPdATP) (EC 2.7.4.8), encoded by Plesiomonas_shigelloides_GN7__.RAST.CDS.1556. MetaNetX MNXR69139.
- ATP + dADP <-> ADP + dATP in the cytoplasm. Nucleoside-Diphosphate Kinase (ATP:dADP) (EC 2.7.4.6), encoded by Plesiomonas_shigelloides_GN7__.RAST.CDS.3154. Rhea 27677; KEGG R01137; MetaNetX MNXR101940.
- ATP + dAMP(2-) <-> ADP + dADP in the cytoplasm. ATP:AMP Phosphotransferase Ec:2.7.4.11, encoded by Plesiomonas_shigelloides_GN7__.RAST.CDS.668. MetaNetX MNXR68634.
- GDP + Reduced thioredoxin -> dGDP + H2O + Oxidized thioredoxin in the cytoplasm. Ribonucleoside-Diphosphate Reductase (GDP) (EC 1.17.4.1), encoded by Plesiomonas_shigelloides_GN7__.RAST.CDS.720 or Plesiomonas_shigelloides_GN7__.RAST.CDS.721. KEGG R02019; MetaNetX MNXR104062.
- Reduced thioredoxin + UDP -> dUDP + H2O + Oxidized thioredoxin in the cytoplasm. Ribonucleoside-Diphosphate Reductase (UDP) (EC 1.17.4.1), encoded by Plesiomonas_shigelloides_GN7__.RAST.CDS.720 or Plesiomonas_shigelloides_GN7__.RAST.CDS.721. KEGG R02018; MetaNetX MNXR104066.
- ATP + Reduced thioredoxin -> dATP + H2O + Oxidized thioredoxin in the cytoplasm. ribonucleoside-triphosphate reductase (ATP) (EC 1.17.4.2), encoded by Plesiomonas_shigelloides_GN7__.RAST.CDS.2134. KEGG R02014; MetaNetX MNXR104070.
- GTP + Reduced thioredoxin -> dGTP + H2O + Oxidized thioredoxin in the cytoplasm. ribonucleoside-triphosphate reductase (GTP) (EC 1.17.4.2), encoded by Plesiomonas_shigelloides_GN7__.RAST.CDS.2134. KEGG R02020; MetaNetX MNXR104073.
- ATP + H+ + sulfate -> 5-adenylyl sulfate(2-) + Diphosphate in the cytoplasm. Sulfate Adenylyltransferase (EC 2.7.7.4), encoded by Plesiomonas_shigelloides_GN7__.RAST.CDS.829 or Plesiomonas_shigelloides_GN7__.RAST.CDS.830. KEGG R00529; MetaNetX MNXR104240.
- 5-adenylyl sulfate(2-) + ATP -> ADP + H+ + Phosphoadenosine phosphosulfate in the cytoplasm. Adenylyl-Sulfate Kinase (EC 2.7.1.25), encoded by Plesiomonas_shigelloides_GN7__.RAST.CDS.831. Rhea 24155; KEGG R00509; MetaNetX MNXR95159.
- ATP + Thymidine -> ADP + dTMP + H+ in the cytoplasm. Thymidine Kinase (ATP:Thymidine) (EC 2.7.1.145, 2.7.1.21), encoded by Plesiomonas_shigelloides_GN7__.RAST.CDS.632. KEGG R01567; MetaNetX MNXR104885.
- ATP + UMP <-> ADP + UDP in the cytoplasm. UMP Kinase (EC 2.7.4.14, 2.7.4.22, 2.7.4.4), no gene assigned. KEGG R00158; MetaNetX MNXR105118.
- L-aspartate + GTP + IMP -> N6-(1,2-Dicarboxyethyl)-AMP + GDP + 2 H+ + phosphate in the cytoplasm. Adenylosuccinate Synthase (EC 6.3.4.4), encoded by Plesiomonas_shigelloides_GN7__.RAST.CDS.801 or Plesiomonas_shigelloides_GN7__.RAST.CDS.3017. Rhea 15756; KEGG R01135; MetaNetX MNXR95495.
- Cytidine + ITP(3-) -> CMP + H+ + IDP(3-) in the cytoplasm. ITPcytidine 5-phosphotransferase (EC 2.7.4.14), encoded by Plesiomonas_shigelloides_GN7__.RAST.CDS.732. MetaNetX MNXR73711.
- ATP + IDP(3-) <-> ADP + ITP(3-) in the cytoplasm. Nucleoside-Diphosphate Kinase (ATP:IDP) (EC 2.7.4.6), encoded by Plesiomonas_shigelloides_GN7__.RAST.CDS.3154. Rhea 30350; KEGG R00722; MetaNetX MNXR101941.
- ATP + GMP <-> ADP + GDP in the cytoplasm. Guanylate Kinase (GMP:ATP) (EC 2.7.4.8), encoded by Plesiomonas_shigelloides_GN7__.RAST.CDS.1556. Rhea 20783; KEGG R00332; MetaNetX MNXR100144.
- GMP + 2 H+ + NADPH -> IMP + NADP+ + Ammonium in the cytoplasm. GMP Reductase (EC 1.7.1.7), encoded by Plesiomonas_shigelloides_GN7__.RAST.CDS.2723. Rhea 17188; KEGG R01134; MetaNetX MNXR100382.
- H2O + IMP + NAD+ -> H+ + NADH + Xanthosine 5-phosphate in the cytoplasm. IMP Dehydrogenase (EC 1.1.1.205), encoded by Plesiomonas_shigelloides_GN7__.RAST.CDS.3165. Rhea 11711; KEGG R01130; MetaNetX MNXR100830.
- ATP + L-glutamine + H2O + Xanthosine 5-phosphate -> AMP + L-glutamate + GMP + 2 H+ + Diphosphate in the cytoplasm. GMP Synthase (EC 6.3.5.2), encoded by Plesiomonas_shigelloides_GN7__.RAST.CDS.3166. Rhea 11683; KEGG R01231; MetaNetX MNXR100384.
- GMP + H2O -> Guanosine + phosphate in the cytoplasm. 5-Nucleotidase (GMP) (EC 3.1.3.5), encoded by Plesiomonas_shigelloides_GN7__.RAST.CDS.1623 or Plesiomonas_shigelloides_GN7__.RAST.CDS.2969. Rhea 27717; KEGG R01227; MetaNetX MNXR100381.
- Guanosine + H2O -> Guanine + D-ribose in the cytoplasm. Guanosine ribohydrolase (EC 3.2.2.1), encoded by Plesiomonas_shigelloides_GN7__.RAST.CDS.1886. MetaNetX MNXR69180.
- ATP + Guanosine -> ADP + GMP + H+ in the cytoplasm. guanosine kinase (EC 2.7.1.73), encoded by Plesiomonas_shigelloides_GN7__.RAST.CDS.670. MetaNetX MNXR2817.
- H2O + Xanthosine 5-phosphate -> phosphate + xanthosine in the cytoplasm. 5-Nucleotidase (XMP) (EC 3.1.3.5), encoded by Plesiomonas_shigelloides_GN7__.RAST.CDS.1623 or Plesiomonas_shigelloides_GN7__.RAST.CDS.2969. Rhea 28533; KEGG R02719; MetaNetX MNXR102029.
- H2O + xanthosine -> D-ribose + Xanthine in the cytoplasm. Xanthosine hydrolase (EC 3.2.2.8), encoded by Plesiomonas_shigelloides_GN7__.RAST.CDS.1886. MetaNetX MNXR70077.